# Aristophania vespae KACC 21507

Carbohydrate-active enzymes of this genome, by CAZy family (locus or protein name [GenBank protein]).
Taxonomy ID: 2697033
Lineage: cellular organisms; Bacteria; Pseudomonadati; Pseudomonadota; Alphaproteobacteria; Acetobacterales; Acetobacteraceae; Aristophania
Glycoside Hydrolases (GH) in 12 proteins; GlycosylTransferases (GT) in 41 proteins; Carbohydrate Esterases (CE) in 1 proteins

GH23
  GT348_03660 [QHI95482.1]
  GT348_06480 [QHI95934.1]
  GT348_00725 [QHI95029.1]
GH24
  GT348_07720 [QHI96135.1]
GH32
  GT348_08230 [QHI96212.1]
GH102
  GT348_03085 [QHI95388.1]
GH103
  GT348_04745 [QHI95662.1]
GH108
  GT348_07080 [QHI96026.1]
GH144
  GT348_05360 [QHI96399.1]
GH186
  GT348_00595 [QHI95010.1]
GHnc
  GT348_08975 [QHI96481.1]
  GT348_07830 [QHI96151.1]
GT2
  GT348_00020 [QHI94934.1]
  GT348_01410 [QHI95124.1]
  GT348_03325 [QHI95425.1]
  GT348_07805 [QHI96443.1]
  GT348_00590 (MdoH) [QHI95009.1]
  GT348_01545 [QHI95145.1]
  GT348_08870 (fragment) [QHI96302.1]
  GT348_08660 [QHI96283.1]
  GT348_01890 (MdoH) [QHI95201.1]
  GT348_08970 [QHI96480.1]
  GT348_08965 [QHI96479.1]
GT2+GT2
  GT348_00695 [QHI96320.1]
GT2+GTnc
  GT348_00670 [QHI95021.1]
  GT348_01040 [QHI95073.1]
GT4
  GT348_01510 [QHI95139.1]
  GT348_06925 [QHI96003.1]
  GT348_07910 [QHI96162.1]
  GT348_05895 [QHI95839.1]
  GT348_08035 [QHI96181.1]
  GT348_01035 [QHI95072.1]
  GT348_01515 [QHI95140.1]
GT8
  GT348_08110 [QHI96193.1]
  GT348_08120 [QHI96195.1]
GT9
  GT348_01105 [QHI95083.1]
  GT348_04680 [QHI95651.1]
  GT348_05910 [QHI95842.1]
GT21
  GT348_01365 [QHI95116.1]
GT30
  GT348_04590 (fragment) [QHI95637.1]
GT32
  GT348_06795 [QHI95981.1]
  GT348_07540 [QHI96109.1]
  GT348_07535 [QHI96108.1]
GT51
  GT348_07370 [QHI96081.1]
GT107
  GT348_01525 [QHI95141.1]
GT112
  GT348_07870 [QHI96448.1]
GT119
  GT348_02455 (RodA) [QHI96355.1]
  GT348_05290 [QHI95747.1]
GTnc
  GT348_01060 [QHI95076.1]
  GT348_01140 [QHI95088.1]
  GT348_05930 [QHI95846.1]
CE11
  GT348_05330 (LpxC) [QHI95753.1]